iron reduction and absorption

Organism: Oropetium thomaeum
Source: OthomaeumCyc enzyme list, placed on PMN pathways by enzyme name (computationally predicted pathway/genome database)

Reactions in order:
1. 2 siderophore-bound Fe(III) + NADH => 2 siderophore-bound Fe(II) + NAD+ + H+ (EC 1.16.1.7; FERRIC-CHELATE-REDUCTASE-RXN)
   enzyme: ferric-chelate reductase (NADH), encoded by Oropetium_20150105_20793
2. a siderophore-bound Fe(II) + H+ => a siderophore + Fe2+ (RXN-14960; spontaneous)
3. 2 Fe2+ [out] => 2 Fe2+ [in] (TRANS-RXN-171; location: extracellular space to cytosol)
   enzyme: iron regulated transporter, encoded by Oropetium_20150105_08242

Genes (2): Oropetium_20150105_20793, Oropetium_20150105_08242

Identifier: PWY-5934
Synonyms: Fe(III)-reduction; Fe(II) transport; Fe(III)-chelation and Fe(II) transport; strategy I iron uptake
Pathway class: Iron Metabolism
Evidence in the reference record: experimental
References: PMID 10067892, 11389759, 12084823

Summary (from the reference record of this pathway):
Iron deficiency effects all aspects of plant development especially photosynthesis, respiration, and growth processes. Though abundant in soil iron is frequently in an insoluble form and consequently plants have evolved several tightly regulated strategies to absorb this vital micronutrient. Chelation of Fe3+ by secreted molecules from the plant roots is one such strategy [PMID 17449639]. Under low Fe conditions an iron chelate reductase is induced wich reduce the Fe3+ to Fe2+. This is then taken into the plant by Fe-regulated transporters in the roots, this mechanism is wide spread in non graminaceous plants.
